Methionine Metabolism in Bifidobacterium minimum LMG 11592
Subsystem of EMBL GEMs Bifidobacterium minimum LMG 11592, a genome-scale metabolic model of Bifidobacterium minimum LMG 11592. It holds 22 reactions and 12 genes.
The model file names no subsystems; reactions are grouped by the subsystem or pathway that their identifiers have in BiGG, VMH, KEGG or MetaCyc, so a group may be only a fragment of its pathway.

- Acetyl-CoA + L-Homoserine <=> CoA + O Acetyl L homoserine in the cytosol. Homoserine O trans acetylase (EC 2.3.1.31), encoded by WP_022860774.1 or WP_022861326.1.
- Hydrogen sulfide + O Acetyl L homoserine => Acetate + H+ + L-Homocysteine in the cytosol. O acetylhomoserine  thiol  lyase (EC 2.5.1.49), encoded by WP_022861164.1 or WP_022861171.1 or WP_022861326.1.
- L-Homocysteine + L-Serine => L-Cystathionine + H2O in the cytosol. Cystathionine beta synthase (EC 4.2.1.22), encoded by WP_022861545.1.
- L-Cystathionine + H2O => 2-Oxobutanoate + L-Cysteine + Ammonium in the cytosol. Cystathionine g lyase (EC 4.4.1.1), encoded by WP_022860851.1 or WP_022861171.1.
- L-Cysteine + O Acetyl L homoserine => Acetate + L-Cystathionine + H+ in the cytosol. Metb1 (EC 2.5.1.48), encoded by WP_022861171.1.
- L-Cystathionine + H2O => L-Homocysteine + Ammonium + Pyruvate in the cytosol. Cystathionine b-lyase (EC 4.4.1.8), encoded by WP_022861164.1 or WP_022861171.1 or WP_022861315.1.
- 5-Methyltetrahydrofolate + L-Homocysteine => H+ + L-Methionine + 5,6,7,8-Tetrahydrofolate in the cytosol. Methionine synthase (EC 2.1.1.13), encoded by WP_022860702.1.
- ATP + H2O + L-Methionine => S-Adenosyl-L-methionine + Phosphate + Diphosphate in the cytosol. Methionine adenosyltransferase (EC 2.5.1.6), encoded by WP_022860480.1.
- S-Adenosyl-L-methionine + Cytosine <=> S-Adenosyl-L-homocysteine + H+ + 5-Methylcytosine in the cytosol. Cytosine 5 methyltransferase (EC 2.1.1.37), no gene assigned.
- S-Adenosyl-L-homocysteine + H2O => Adenine + S-Ribosyl-L-homocysteine in the cytosol. S-adenosylhomocysteine nucleosidase (EC 3.2.2.9), encoded by WP_022860833.1.
- S-Ribosyl-L-homocysteine => 4,5-dihydroxy-2,3-pentanedione + L-Homocysteine in the cytosol. S-ribosylhomocysteine cleavage enzyme (EC 4.4.1.21), encoded by WP_051126398.1.
- 4,5-dihydroxy-2,3-pentanedione => H2O + 4-hydroxy-5-methyl-3(2H)-furanone in the cytosol. 4,5-dihydroxy-2,3-pentanedione cyclization (spontaneous), spontaneous (no gene).
- 5-Methyltetrahydrofolate + L-Homocysteine => L-Methionine + 5,6,7,8-Tetrahydrofolate in the cytosol. METS (EC 2.1.1.13), encoded by WP_022860702.1.
- H2O + L-Methionine => 2-Oxobutanoate + Ammonium + Methanethiol in the cytosol. Methionine g lyase (EC 4.4.1.11), encoded by WP_022860851.1.
- Hydrogen peroxide + L-Methionine => H2O + L-Methionine Sulfoxide in the cytosol. Methionine oxidation (spontaneous), spontaneous (no gene).
- L-Methionine Sulfoxide + Reduced thioredoxin => H2O + L-Methionine + Oxidized thioredoxin in the cytosol. L-methionine-S-oxide reductase (EC 1.8.4.14), encoded by WP_022861605.1.
- Hydrogen peroxide + L-Methionine => H2O + L-methionine-R-sulfoxide in the cytosol. Methionine oxidation 2 (spontaneous), spontaneous (no gene).
- L-methionine-R-sulfoxide + Reduced thioredoxin => H2O + L-Methionine + Oxidized thioredoxin in the cytosol. L-methionine-R-sulfoxide reductase (EC 1.8.4.14), encoded by WP_022861605.1.
- L-Cysteine + O-Succinyl-L-homoserine => L-Cystathionine + H+ + Succinate in the cytosol. O-succinylhomoserine lyase (L-cysteine) (EC 2.5.1.48), encoded by WP_022861171.1 or WP_022861326.1.
- L-Homoserine + Succinyl-CoA => CoA + O-Succinyl-L-homoserine in the cytosol. Homoserine O-succinyltransferase (EC 2.3.1.46), encoded by WP_022860774.1.
- Hydrogen sulfide + O-Succinyl-L-homoserine => H+ + L-Homocysteine + Succinate in the cytosol. O-succinylhomoserine lyase (H2S) (EC 2.5.1.48), encoded by WP_022861171.1 or WP_022861326.1.
- H2O + O-Succinyl-L-homoserine => 2-Oxobutanoate + H+ + Ammonium + Succinate in the cytosol. O succinylhomoserine lyase  elimination   reversible (EC 4.2.99.9), encoded by WP_022861171.1.